Pentose and glucuronate interconversion in Rhizobium sophorae

Class: Carbohydrate metabolism. Proteins placed by automatic annotation (unreviewed entries).

Member: glucuronate isomerase (EC 5.3.1.12). Genes: uxaC (G9X64_12030, A0A7Y3S594)
  D-glucuronate = D-fructuronate [RHEA:13049]
Member: mannonate dehydratase (EC 4.2.1.8). Genes: uxuA (G9X64_08070, A0A7Y3S5P0), G9X64_22655 (A0A7Y3S8U9)
  D-mannonate = 2-dehydro-3-deoxy-D-gluconate + H2O [RHEA:20097]
